Target: Yme1l1
Organism: Mus musculus (translated from human by orthology)
Evidence: text mining, prediction, high-throughput screens or automatic expansion of pathway diagrams; not curated as such by hand
Identifier: O88967
Protein name: ATP-dependent zinc metalloprotease YME1L1

Text-mined or predicted regulation:
1. Transcription factors without a cited paper, each regulates transcription of Yme1l1: Ctcf, Stat1 [ARACNe-GTEx, PAZAR, DoRothEA confidence D]; E2f4, Glyr1 [ReMap, DoRothEA confidence D]; Egr1, Ets1, Spi1 [PAZAR, DoRothEA confidence D]